Gut microbiome atlas model msp_0735, a genome-scale metabolic model of Monoglobus pectinilyticus (metagenomic species pangenome msp_0735): subsystems with one or two reactions
The model file names no subsystems; reactions are grouped by the subsystem or pathway that their identifiers have in BiGG, VMH, KEGG or MetaCyc, so a group may be only a fragment of its pathway.

(aminomethyl)phosphonate degradation
1. Pyrophosphate phosphohydrolase (rxn00001), EC 3.6.1.1
   H2O + PPi -> 2 Phosphate + 2 H+  (cytosol)

pyruvate fermentation to acetate and lactate I
1. pyruvate:NAD+ 2-oxidoreductase (CoA-acetylating) (rxn00154), EC 1.2.4.1, 1.8.1.4, 2.3.1.12, 1.2.1.51
   NAD + CoA + Pyruvate -> NADH + CO2 + Acetyl-CoA  (cytosol)

superoxide radicals degradation
1. Superoxide:superoxide oxidoreductase (rxn00206), EC 1.15.1.1
   2 O2- -> O2 + H2O2  (cytosol)

Carbon fixation pathways in prokaryotes
1. succinate:NAD+ oxidoreductase (rxn00284), EC 1.3.1.6
   NADH + H+ + Fumarate -> NAD + Succinate  (cytosol)

Synthesis and degradation of ketone bodies
1. (S)-3-Hydroxy-3-methylglutaryl-CoA acetoacetate-lyase (rxn00991), EC 4.1.3.4
   HMG-CoA <-> Acetyl-CoA + Acetoacetate  (cytosol)
2. Succinyl-CoA:3-oxo-acid CoA-transferase (rxn00290), EC 2.8.3.5
   Succinyl-CoA + Acetoacetate <-> Succinate + Acetoacetyl-CoA  (cytosol)

superpathway of chorismate metabolism
1. GTP 7,8-8,9-dihydrolase (rxn00299), EC 3.5.4.16
   H2O + GTP -> Formate + H+ + 7,8-Dihydroneopterin 3'-triphosphate  (cytosol)

S-methyl-5-thio-alpha-D-ribose 1-phosphate degradation II
1. O-Acetyl-L-homoserine acetate-lyase (adding methanethiol) (rxn00453), EC 2.5.1.49, 4.2.99.10
   MTTL + O-Acetyl-L-homoserine -> Acetate + L-Methionine + H+  (cytosol)

sorbitol biosynthesis II
1. D-Glucose:D-fructose oxidoreductase (rxn00633), EC 1.1.99.28
   D-Glucose + D-Fructose -> Gluconolactone + Sorbitol  (cytosol)

beta-alanine biosynthesis II
1. Propanoate:CoA ligase (AMP-forming) (rxn00674), EC 6.2.1.17, 6.2.1.1
   ATP + CoA + H+ + Propionate -> PPi + AMP + Propionyl-CoA  (cytosol)

glycerol degradation V
1. Phosphoenolpyruvate:glycerone phosphotransferase (rxn00745), EC 2.7.1.121
   Phosphoenolpyruvate + Glycerone -> Pyruvate + Glycerone-phosphate  (cytosol)

choline-O-sulfate degradation
1. Choline sulfate sulfohydrolase (rxn00756), EC 3.1.6.6
   H2O + Choline sulfate -> Sulfate + H+ + Choline  (cytosol)

succinoglycan biosynthesis
1. UDP galactose:undecaprenyl-phosphate galactose phosphotransferase (rxn01119), EC 2.7.8.6
   UDP-galactose + Undecaprenylphosphate <-> UMP + alpha-D-Galactosyl-diphosphoundecaprenol  (cytosol)

L-idonate degradation
1. D-Gluconate:NAD+ 5-oxidoreductase (rxn01276), EC 1.1.1.69
   NADH + H+ + 5-Dehydrogluconate -> NAD + GLCN  (cytosol)
2. D-Gluconate:NADP+ 5-oxidoreductase (rxn01278), EC 1.1.1.69
   NADPH + H+ + 5-Dehydrogluconate -> NADP + GLCN  (cytosol)

sedoheptulose bisphosphate bypass
1. ATP:Sedoheptulose 7-phosphate 1-phosphotransferase (rxn01343), EC 2.7.1.11
   ATP + Sedoheptulose7-phosphate -> ADP + Sedoheptulose 1,7-bisphosphate  (cytosol)

D-galacturonate degradation II
1. uronate:NAD+ 1-oxidoreductase (rxn01456), EC 1.1.1.203
   H2O + NAD + D-Galacturonate -> NADH + 2 H+ + D-Mucic acid  (cytosol)

L-lysine biosynthesis I
1. L-Aspartate-4-semialdehyde hydro-lyase (adding pyruvate and (rxn01644), EC 4.2.1.52
   Pyruvate + L-Aspartate4-semialdehyde -> 2 H2O + H+ + Dihydrodipicolinate  (cytosol)

C5-Branched dibasic acid metabolism
1. Succinyl-CoA:citramalate CoA-transferase (rxn01734), EC 2.8.3.7
   Succinyl-CoA + Itaconate <-> Succinate + Itaconyl-CoA  (cytosol)

Cyanoamino acid metabolism
1. amygdalin beta-glucosidase (rxn02139), EC 3.2.1.117
   H2O + (R)-Amygdalin -> D-Glucose + (R)-Prunasin  (cytosol)
2. (R)-Prunasin beta-D-glucohydrolase (rxn01860), EC 3.2.1.118
   H2O + (R)-Prunasin -> D-Glucose + Mandelonitrile  (cytosol)

cyclic 2,3-bisphosphoglycerate biosynthesis
1. 2-phosphoglycerate kinase (rxn01926), EC 2.7.2.-
   ATP + 2-Phospho-D-glycerate -> ADP + DPG  (cytosol)

Polyketide sugar unit biosynthesis
1. dTDP-4-amino-4,6-dideoxy-D-glucose:2-oxoglutarate aminotransferase (rxn01999), EC 2.6.1.33
   2-Oxoglutarate + dTDP-4-amino-4,6-dideoxy-D-glucose -> L-Glutamate + dTDP-4-oxo-6-deoxy-D-glucose  (cytosol)
2. dTDP-4-oxo-2,6-dideoxy-D-glucose:NADP+ 3-oxidoreductase (rxn14275), EC 1.1.1.-
   NADPH + H+ + dTDP-3,4-dioxo-2,6-dideoxy-D-glucose <-> NADP + dTDP-4-oxo-2,6-dideoxy-D-glucose  (cytosol)

glycocholate metabolism (bacteria)
1. 3alpha,7alpha,12alpha-Trihydroxy-5beta-cholanate:NAD+ (rxn02012), EC 1.1.1.159
   NADH + H+ + 3alpha,12alpha-Dihydroxy-7-oxo-5beta-cholanate -> NAD + Cholate  (cytosol)

phenylmercury acetate degradation
1. Hg:NADP+ oxidoreductase (rxn02021), EC 1.16.1.1
   NADP + Hg -> NADPH + H+ + Hg2+  (cytosol)

methylglyoxal degradation VI
1. (R)-Propane-1,2-diol:NAD+ oxidoreductase (rxn02209), EC 1.1.1.77
   NADH + H+ + D-Lactaldehyde -> NAD + (R)-1,2-Propanediol  (cytosol)

superpathway of seleno-compound metabolism
1. O3-Acetyl-L-serine acetate-lyase (adding hydrogen sulfide) (rxn02571), EC 2.5.1.47
   O-Acetyl-L-serine + Selenide <-> Acetate + H+ + Selenocysteine  (cytosol)

4-hydroxyphenylacetate degradation
1. 5-Oxopent-3-ene-1,2,5-tricarboxylate carboxy-lyase (rxn02884), EC 4.1.1.68
   H+ + 5-Carboxy-2-oxohept-3-enedioate -> CO2 + 2-Oxohept-3-enedioate  (cytosol)

D-Arginine and D-ornithine metabolism
1. D-threo-2,4-diaminopentanoate:NADP+ oxidoreductase(phosphorylating) (rxn02931), EC 1.2.1.12, 1.4.1.12
   H2O + NADP + 2,4-Diaminopentanoate <-> NADPH + NH3 + H+ + 2-Amino-4-oxopentanoate  (cytosol)

enterobacterial common antigen biosynthesis
1. dTDP-4-amino-4,6-dideoxy-D-galactose:2-oxoglutarate aminotransferase (rxn03066), EC 2.6.1.59, 2.6.1.33
   2-Oxoglutarate + dTDP-4-amino-4,6-dideoxy-D-galactose -> L-Glutamate + dTDP-4-oxo-6-deoxy-D-glucose  (cytosol)
2. UDP-N-acetylglucosamine:undecaprenylphosphate N-acetylglucosamine -1-phosphate transferase (rxn08040), EC 2.7.8.33
   UDP-N-acetylglucosamine + Undecaprenylphosphate <-> UMP + Undecaprenyl diphospho N-acetyl-glucosamine  (cytosol)

lactose degradation II
1. 3-Ketolactose galactohydrolase (rxn03273), EC 3.2.1.23
   H2O + 3-Ketolactose -> beta-D-Glucose + 3-Keto-beta-D-galactose  (cytosol)

Phenylpropanoid biosynthesis
1. beta-D-Glucosyl-2-coumarinate glucohydrolase (rxn03402), EC 3.2.1.21
   H2O + beta-D-Glucosyl-2-coumarinate -> D-Glucose + 2-Coumarinate  (cytosol)
2. S-adenosyl-L-methionine:caffeoyl-CoA 3-O-methyltransferase (rxn04432), EC 2.1.1.104
   S-Adenosyl-L-methionine + 5-Hydroxyferuloyl-CoA <-> S-Adenosyl-homocysteine + H+ + Sinapoyl-CoA  (cytosol)

Aminobenzoate degradation
1. NADPH:p-benzoquinone oxidoreductase (rxn03558), EC 1.6.5.6, 1.6.5.2
   NADPH + H+ + Chinone -> NADP + Quinol  (cytosol)
2. Acylamide aminohydrolase (rxn03869), EC 3.5.1.4
   H2O + Benzamide -> NH3 + Benzoate  (cytosol)

Chlorocyclohexane and chlorobenzene degradation
1. Chloroacetic acid halidohydrolase (rxn03599), EC 3.8.1.2, 3.8.1.3
   H2O + Chloroacetic acid <-> H+ + Cl- + Glycolate  (cytosol)

Styrene degradation
1. AMID5 (rxn03839), EC 3.5.1.4
   H2O + Acrylamide -> NH3 + Acrylate  (cytosol)

poly(ribitol phosphate) wall teichoic acid biosynthesis I (B. subtilis)
1. UDP-N-acetyl-D-mannosamine:N-acetyl-beta-D- (rxn03852), EC 2.4.1.187
   UDP-N-acetyl-D-mannosamine + Undecaprenyl diphospho N-acetyl-glucosamine <-> UDP + N-Acetyl-beta-D-mannosaminyl-1,4-N-acetyl-D- glucosaminyldiphosphoundecaprenol  (cytosol)

acetyl-CoA fermentation to butanoate II
1. (S)-3-Hydroxybutanoyl-CoA:NADP+ oxidoreductase (rxn03861), EC 1.1.1.157
   NADPH + H+ + Acetoacetyl-CoA -> NADP + 3-Hydroxybutanoyl-CoA  (cytosol)

Butirosin and neomycin biosynthesis
1. FMNH2:NAD+ oxidoreductase (rxn03974), EC 1.5.1.29
   NADH + FMN + H+ -> NAD + FMNH2  (cytosol)
2. FMNH2:NADP+ oxidoreductase (rxn03975), EC 1.5.1.29
   NADPH + FMN + H+ -> NADP + FMNH2  (cytosol)

Limonene and pinene degradation
1. Aldehyde:NAD+ oxidoreductase (rxn04234), EC 1.2.1.3
   H2O + NAD + Perillaldehyde -> NADH + 2 H+ + Perillic acid  (cytosol)

Biosynthesis of ansamycins
1. sedoheptulose-7-phosphate:D-glyceraldehyde-3-phosphate (rxn04443), EC 2.2.1.1
   ribose-5-phosphate + Aminofructose 6-phosphate -> Sedoheptulose7-phosphate + Iminoerythrose 4-phosphate  (cytosol)

Bisphenol degradation
1. aryl-ester hydrolase (rxn04702), EC 3.1.1.2
   Acetate + Quinol -> H2O + 4-Hydroxyphenylacetate  (cytosol)

Naphthalene degradation
1. alcohol:NAD+ oxidoreductase (rxn04726), EC 1.1.1.1
   NADH + H+ + 1-Naphthaldehyde -> NAD + 1-Naphthalenemethanol  (cytosol)
2. alcohol:NAD+ oxidoreductase (rxn04736), EC 1.1.1.1
   NADH + H+ + 2-Naphthaldehyde -> NAD + (2-Naphthyl)methanol  (cytosol)

Metabolism of xenobiotics by cytochrome P450
1. 1,2-Dihydronaphthalene-1,2-diol dehydrogenase (rxn04822), EC 1.3.1.20
   NADP + 1,2-Dihydronaphthalene-1,2-diol -> NADPH + H+ + 1,2-Naphthalenediol  (cytosol)

adenosylcobalamin biosynthesis II (aerobic)
1. S-adenosyl-L-methionine:precorrin-1 C-methyltransferase (rxn05006), EC 2.1.1.107
   S-Adenosyl-homocysteine + H+ + Precorrin 2 -> S-Adenosyl-L-methionine + Precorrin 1  (cytosol)
2. S-adenosyl-L-methionine:uroporphyrinogen-III C-methyltransferase (rxn05005), EC 2.1.1.107
   S-Adenosyl-homocysteine + H+ + Precorrin 1 -> S-Adenosyl-L-methionine + UroporphyrinogenIII  (cytosol)

tetrahydropteridine recycling
1. 5,6,7,8-tetrahydropteridine:NADH+ oxidoreductase (rxn05087), EC 1.5.1.34
   NAD + Tetrahydropteridine -> NADH + H+ + Dihydropteridine  (cytosol)
2. 5,6,7,8-tetrahydropteridine:NADPH+ oxidoreductase (rxn05088), EC 1.5.1.34
   NADP + Tetrahydropteridine -> NADPH + H+ + Dihydropteridine  (cytosol)

long-chain fatty acid activation
1. fatty-acid--CoA ligase (tetradecanoate) (rxn05736), EC 6.2.1.3
   ATP + CoA + H+ + Myristic acid -> PPi + AMP + Myristoyl-CoA  (cytosol)

N-Glycan biosynthesis
1. GDPmannose:dolichyl-phosphate O-beta-D-mannosyltransferase (rxn05918), EC 2.4.1.83
   GDP-mannose + Dolichyl phosphate <-> GDP + Dolichyl phosphate D-mannose  (cytosol)

S-adenosyl-L-methionine cycle I
1. S-(5-deoxy-D-ribos-5-yl)-L-homocysteine homocysteine-lyase (rxn05958), EC 4.4.1.21
   S-Ribosylhomocysteine -> Homocysteine + 4-5-dihydroxy-2-3-pentanedione  (cytosol)

Ether lipid metabolism
1. Acetyl-CoA:1-alkyl-sn-glycero-3-phosphate 2-O-acetyltransferase (rxn06664), EC 2.3.1.51
   Acyl-CoA + 1-Alkyl-sn-glycero-3-phosphate -> CoA + 2-Acyl-1-alkyl-sn-glycero-3-phosphate  (cytosol)

Glycosphingolipid biosynthesis - ganglio series
1. D-Galactosyl-N-acetyl-D-galactosaminyl-(N-acetylneuraminyl)-D- (rxn11612), EC 3.2.1.23
   H2O + GM1 -> Galactose + GM2  (cytosol)
2. N-Acetyl-D-galactosaminyl-(N-acetylneuraminyl)-D-galactosyl-D- (rxn06737), EC 3.2.1.52
   H2O + GM2 -> N-Acetyl-D-chondrosamine + GM3  (cytosol)

Penicillin and cephalosporin biosynthesis
1. Penicillin hydrolase (rxn07099), EC 3.5.2.6
   H2O + Penam -> H+ + Penicilloic acid  (cytosol)

UREA CYCLE
1. rxn07456, EC 6.3.5.5
   2 ATP + NH3 + H2CO3 -> 2 ADP + Phosphate + H+ + Carbamoylphosphate  (cytosol)

vancomycin resistance I
1. D-Ala-D-Ala dipeptidase (rxn07466), EC 3.4.13.22, 3.4.17.14
   H2O + Ala-Ala <-> 2 D-Alanine  (cytosol)

Biosynthesis of unsaturated fatty acids
1. rxn07573, EC 1.1.1.-
   NADPH + H+ + 3-Oxostearoyl-CoA -> NADP + 3-Hydroxystearoyl-CoA  (cytosol)

superpathway of cytosolic glycolysis (plants), pyruvate dehydrogenase and TCA cycle
1. 2-Oxogluterate dehydrogenase (rxn08094), EC 1.2.4.2, 1.8.1.4, 2.3.1.61
   NAD + CoA + 2-Oxoglutarate -> NADH + CO2 + Succinyl-CoA  (cytosol)

superpathway of fatty acid biosynthesis II (plant)
1. enoyl-[acyl-carrier-protein] reductase (NADH) (n-C16:0) (rxn08392), EC 1.3.1.9
   NADH + H+ + (2E)-Hexadecenoyl-[acp] -> NAD + Palmitoyl-ACP  (cytosol)

superpathway of branched chain amino acid biosynthesis
1. ketol-acid reductoisomerase (2-Acetolactate) (rxn08764), EC 1.1.1.86
   NADPH + H+ + 2-Aceto-2-hydroxybutanoate -> NADP + 2,3-Dihydroxy-3-methylvalerate  (cytosol)

spermine and spermidine degradation I
1. Spermidine acetyltransferase (rxn09264), EC 2.3.1.57
   Acetyl-CoA + Spermidine -> CoA + H+ + N1-Acetylspermidine  (cytosol)

superpathway of phospholipid biosynthesis I (bacteria)
1. stearoyl-glycerol-3-phosphate O-acyltransferase (rxn10204), EC 2.3.1.15
   Glycerol-3-phosphate + strcoa -> CoA + 1-octadecanoyl-sn-glycerol 3-phosphate  (cytosol)

Flavone and flavonol biosynthesis
1. beta-D-glucuronoside glucuronosohydrolase (rxn11513), EC 3.2.1.31
   H2O + Luteolin 7-O-[beta-D-glucuronosyl-(1->2)-beta-D-glucuronide]-4'-O-beta-D- glucuronide -> Glucuronate + Luteolin 7-O-beta-D-diglucuronide  (cytosol)

Insect hormone biosynthesis
1. rxn11537, EC 2.1.1.-
   S-Adenosyl-L-methionine + Juvenile hormone III acid <-> S-Adenosyl-homocysteine + Juvenile hormone III  (cytosol)

1,5-anhydrofructose degradation
1. 1,5-anhydro-D-mannitol:NADP+ oxidoreductase (rxn11728), EC 1.1.1.292
   NADPH + H+ + 1,5-Anhydro-D-fructose -> NADP + 1,5-Anhydro-D-mannitol  (cytosol)

Lipoic acid metabolism
1. protein N6-(octanoyl)lysine:sulfur sulfurtransferase (rxn14033), EC 2.8.1.8
   2 S-Adenosyl-L-methionine + 2 S + Protein N6-(octanoyl)lysine -> 2 L-Methionine + 2 5'-Deoxyadenosine + Protein N6-(lipoyl)lysine  (cytosol)

Phosphonate and phosphinate metabolism
1. acetyl-CoA:demethylphosphinothricin N-acetyltransferase (rxn14043), EC 2.3.1.-, 2.3.1.183
   Acetyl-CoA + Demethylphosphinothricin <-> CoA + N-Adpt  (cytosol)

sulfide oxidation III (persulfide dioxygenase)
1. S-sulfanylglutathione:oxygen oxidoreductase (rxn14050), EC 1.13.11.18
   H2O + O2 + S-Sulfanylglutathione -> GSH + Sulfite  (cytosol)

ketogluconate metabolism
1. 2-dehydro-L-idonate:NADP+ 5-oxidoreductase (rxn14063), EC 1.1.1.274
   NADP + L-Sorbosonate <-> NADPH + H+ + 2,5-diketo-D-gluconate  (cytosol)

ATP biosynthesis
1. ATP synthase (four protons for one ATP) (periplasm) (rxn08173), EC 3.6.3.14, 7.1.2.2
   ADP [cytosol] + Phosphate [cytosol] + 4 H+ [extracellularC] -> H2O [cytosol] + ATP [cytosol] + 3 H+ [cytosol]

L-leucine degradation I
1. 4-Methyl-2-oxopentanoate:NAD+ oxidoreductase (rxn01207_1), EC 1.2.1.25
   ADP + Phosphate + Isovaleryl-CoA -> ATP + CoA + Isovaleric acid  (cytosol)